A KEGG organism pathway
Organism: Rufibacter tibetensis (Prokaryotes > Bacteria > Bacteroidota > Rufibacter)
Derived from the reference map by orthology, which does not show that the pathway is active here.

Reactions:
* L-Alanine <=> D-Alanine (R00401, EC 5.1.1.1). Catalysed by Alr-MurF fusion protein: DC20_07145.
* D-Glutamine => D-Glutamate. D-Glutamine + H2O <=> D-Glutamate + Ammonia (R01579, EC 3.5.1.2). Catalysed by phosphoribosylformylglycinamidine synthase subunit PurQ / glutaminase: DC20_10510.
* D-Glutamate => UDP-N-acetylmuramoyl-L-alanyl-D-glutamate. ATP + UDP-N-acetylmuramoyl-L-alanine + D-Glutamate <=> ADP + Orthophosphate + UDP-N-acetylmuramoyl-L-alanyl-D-glutamate (R02783, EC 6.3.2.9). Catalysed by UDP-N-acetylmuramoylalanine--D-glutamate ligase: DC20_01320.
* N-Acetyl-D-glutamate <=> N-Acetyl-L-glutamate (R13097, EC 5.1.1.25). Catalysed by L-Ala-D/L-Glu epimerase / N-acetyl-D-glutamate racemase: DC20_12645, DC20_16855.
* L-Glutamate <=> D-Glutamate (R00260, EC 5.1.1.3). Catalysed by glutamate racemase: DC20_01590.
* LL-2,6-Diaminoheptanedioate <=> meso-2,6-Diaminoheptanedioate (R02735, EC 5.1.1.7). Catalysed by diaminopimelate epimerase: DC20_11790.
* meso-2,6-Diaminoheptanedioate => L-Lysine. meso-2,6-Diaminoheptanedioate <=> L-Lysine + CO2 (R00451, EC 4.1.1.20). Catalysed by diaminopimelate decarboxylase: DC20_21045.

The pathway described above: D-Amino acid metabolism - Rufibacter tibetensis
KEGG pathway rti00470
Class: Metabolism > Metabolism of other amino acids
